# Glyoxylate and dicarboxylate metabolism - Brachybacterium faecium
KEGG pathway bfa00630
Organism: Brachybacterium faecium (Prokaryotes > Bacteria > Actinomycetota > Brachybacterium)
Genes are placed on KEGG's reference pathway by orthology. The organism may not use every step.
Class: Metabolism > Carbohydrate metabolism

## Glyoxylate cycle (module M00012, partly present)
(1) Acetyl-CoA + Oxaloacetate <=> Citrate. Citrate + CoA <=> Acetyl-CoA + H2O + Oxaloacetate (R00351, EC 2.3.3.1). Catalysed by citrate synthase: Bfae_11150.
(2) Citrate <=> cis-Aconitate. Citrate <=> cis-Aconitate + H2O (R01325, EC 4.2.1.3). Catalysed by aconitate hydratase: Bfae_05770, Bfae_14540.
(3) cis-Aconitate <=> Isocitrate. Isocitrate <=> cis-Aconitate + H2O (R01900, EC 4.2.1.3). Catalysed by aconitate hydratase: Bfae_05770, Bfae_14540.
(4) Isocitrate => Glyoxylate. Reaction R00479. No gene is listed for this step.
(5) Acetyl-CoA + Glyoxylate <=> (S)-Malate. (S)-Malate + CoA <=> Acetyl-CoA + H2O + Glyoxylate (R00472, EC 2.3.3.9). Catalysed by malate synthase: Bfae_08200.
(6) (S)-Malate <=> Oxaloacetate. Reaction R00342. No gene is listed for this step.

## Further reactions
* Acetyl-CoA => Acetoacetyl-CoA. 2 Acetyl-CoA <=> CoA + Acetoacetyl-CoA (R00238, EC 2.3.1.9). Catalysed by acetyl-CoA C-acetyltransferase: Bfae_30280, Bfae_31290, Bfae_23480.
* Propanoyl-CoA => (S)-Methylmalonyl-CoA. ATP + Propanoyl-CoA + HCO3- <=> ADP + Orthophosphate + (S)-Methylmalonyl-CoA (R01859, EC 6.4.1.3). Catalysed by propionyl-CoA carboxylase beta subunit: Bfae_21120; acetyl-CoA/propionyl-CoA/long-chain acyl-CoA carboxylase, biotin carboxylase, biotin carboxyl carrier protein: Bfae_21160.
* 2-Phosphoglycolate => Glycolate. 2-Phosphoglycolate + H2O <=> Glycolate + Orthophosphate (R01334, EC 3.1.3.18). Catalysed by phosphoglycolate phosphatase: Bfae_08880, Bfae_15630.
* Hydrogen peroxide => Oxygen. 2 Hydrogen peroxide <=> Oxygen + 2 H2O (R00009, EC 1.11.1.6). Catalysed by catalase: Bfae_24970, Bfae_31810.
* Glycine => L-Serine. 5,10-Methylenetetrahydrofolate + Glycine + H2O <=> Tetrahydrofolate + L-Serine (R00945, EC 2.1.2.1). Catalysed by glycine hydroxymethyltransferase: Bfae_21370.
* Glycine => Ammonia. Glycine + Tetrahydrofolate + NAD+ <=> 5,10-Methylenetetrahydrofolate + Ammonia + CO2 + NADH + H+ (R01221, EC 1.4.1.27). Catalysed by glycine cleavage system P protein (glycine dehydrogenase): Bfae_12400; dihydrolipoyl dehydrogenase: Bfae_16430; glycine cleavage system T protein (aminomethyltransferase): Bfae_12380; glycine cleavage system H protein: Bfae_12390.
* Glyoxylate => 2-Hydroxy-3-oxopropanoate. 2 Glyoxylate <=> 2-Hydroxy-3-oxopropanoate + CO2 (R00013, EC 4.1.1.47). Catalysed by tartronate-semialdehyde synthase: Bfae_08150.
* Formate <=> CO2. Formate + NAD+ <=> H+ + CO2 + NADH (R00519, EC 1.17.1.9). Catalysed by formate dehydrogenase major subunit: Bfae_09590, Bfae_09600; formate dehydrogenase iron-sulfur subunit: Bfae_09610.
* 2-Oxoglutarate + Glyoxylate => 2-Hydroxy-3-oxoadipate. 2-Hydroxy-3-oxoadipate + CO2 <=> 2-Oxoglutarate + Glyoxylate (R00474, EC 2.2.1.5). Catalysed by multifunctional 2-oxoglutarate metabolism enzyme: Bfae_19420.
* L-Glutamate => L-Glutamine. ATP + L-Glutamate + Ammonia <=> ADP + Orthophosphate + L-Glutamine (R00253, EC 6.3.1.2). Catalysed by glutamine synthetase: Bfae_16500, Bfae_16570.
* Hydroxypyruvate <=> 2-Hydroxy-3-oxopropanoate (R01394, EC 5.3.1.22). Catalysed by hydroxypyruvate isomerase: Bfae_08170.
* D-Glycerate <=> 2-Hydroxy-3-oxopropanoate. D-Glycerate + NAD+ <=> 2-Hydroxy-3-oxopropanoate + NADH + H+ (R01745, EC 1.1.1.60). Catalysed by 2-hydroxy-3-oxopropionate reductase: Bfae_08160.
* D-Glycerate <=> 2-Hydroxy-3-oxopropanoate. D-Glycerate + NADP+ <=> 2-Hydroxy-3-oxopropanoate + NADPH + H+ (R01747, EC 1.1.1.60). Catalysed by 2-hydroxy-3-oxopropionate reductase: Bfae_08160.
* D-Glycerate => 2-Phospho-D-glycerate. D-Glycerate + ATP <=> 2-Phospho-D-glycerate + ADP (R08572, EC 2.7.1.165). Catalysed by glycerate 2-kinase: Bfae_08140, Bfae_20350.
* Acetate => Acetyl-CoA. ATP + Acetate + CoA <=> AMP + Diphosphate + Acetyl-CoA (R00235, EC 6.2.1.1). Catalysed by acetyl-CoA synthetase: Bfae_12630.
* 4-Hydroxy-2-oxoglutarate <=> Pyruvate + Glyoxylate (R00470, EC 4.1.3.42). Catalysed by 2-dehydro-3-deoxyphosphogluconate aldolase / (4S)-4-hydroxy-2-oxoglutarate aldolase: Bfae_01450.
* N-Formylderivatives => Formate. Formamide + H2O <=> Formate + Ammonia (R00524, EC 3.5.1.49). Catalysed by formamidase: Bfae_12120.
* N-Formylderivatives => Formate. 10-Formyltetrahydrofolate + H2O <=> Formate + Tetrahydrofolate (R00944, EC 3.5.1.10). Catalysed by formyltetrahydrofolate deformylase: Bfae_15420.

## Modules complete in this genome
* Glycine cleavage system (M00621)
